C5-Branched dibasic acid metabolism - Corynebacterium suedekumii
KEGG pathway csue00660
Organism: Corynebacterium suedekumii (Prokaryotes > Bacteria > Actinomycetota > Corynebacterium)
Genes are placed on KEGG's reference pathway by orthology. The organism may not use every step.
Only part of this genome's gene assignments is listed here.
Class: Metabolism > Carbohydrate metabolism

Reactions
(R)-2-Methylmalate <=> 2-Methylmaleate. (R)-2-Methylmalate <=> 2-Methylmaleate + H2O (R03896, EC 4.2.1.35). Catalysed by 3-isopropylmalate/(R)-2-methylmalate dehydratase large subunit: leuC (QP029_10230); 3-isopropylmalate/(R)-2-methylmalate dehydratase small subunit: leuD (QP029_10235).
2-Methylmaleate <=> D-erythro-3-Methylmalate. 2-Methylmaleate + H2O <=> D-erythro-3-Methylmalate (R03898, EC 4.2.1.35). Catalysed by 3-isopropylmalate/(R)-2-methylmalate dehydratase large subunit: leuC; 3-isopropylmalate/(R)-2-methylmalate dehydratase small subunit: leuD.
Pyruvate => (S)-2-Acetolactate. (S)-2-Acetolactate + CO2 <=> 2 Pyruvate (R00226, EC 2.2.1.6). Catalysed by acetolactate synthase I/III small subunit: ilvN (QP029_10070).
Itaconate <=> Itaconyl-CoA. ATP + Itaconate + CoA <=> ADP + Orthophosphate + Itaconyl-CoA (R02404, EC 6.2.1.5). Catalysed by succinyl-CoA synthetase alpha subunit: sucD (QP029_11990); succinyl-CoA synthetase beta subunit: sucC (QP029_11995).
